A KEGG organism pathway
Organism: Leishmania panamensis (Eukaryotes > Protists > Euglenozoa > Kinetoplasts)
Derived from the reference map by orthology, which does not show that the pathway is active here.
Only part of this genome's gene assignments is listed here.

## Reactions
Succinate semialdehyde => Succinate. Succinate semialdehyde + NAD+ + H2O <=> Succinate + NADH + H+ (R00713, EC 1.2.1.16). Catalysed by succinate-semialdehyde dehydrogenase / glutarate-semialdehyde dehydrogenase: LPMP_351810.
Succinate semialdehyde => Succinate. Succinate semialdehyde + NADP+ + H2O <=> Succinate + NADPH + H+ (R00714, EC 1.2.1.16, 1.2.1.79). Catalysed by succinate-semialdehyde dehydrogenase / glutarate-semialdehyde dehydrogenase: LPMP_351810.
Acetoacetate <=> Acetoacetyl-CoA. Succinyl-CoA + Acetoacetate <=> Succinate + Acetoacetyl-CoA (R00410, EC 2.8.3.5). Catalysed by 3-oxoacid CoA-transferase: LPMP_301880.
Crotonoyl-CoA <=> (S)-3-Hydroxybutanoyl-CoA. (S)-3-Hydroxybutanoyl-CoA <=> Crotonoyl-CoA + H2O (R03026, EC 4.2.1.17). Catalysed by enoyl-CoA hydratase: LPMP_292330.
(S)-3-Hydroxybutanoyl-CoA <=> Acetoacetyl-CoA. (S)-3-Hydroxybutanoyl-CoA + NAD+ <=> Acetoacetyl-CoA + NADH + H+ (R01975, EC 1.1.1.35). Catalysed by 3-hydroxyacyl-CoA dehydrogenase: LPMP_351170.

The pathway described above: Butanoate metabolism - Leishmania panamensis
KEGG pathway lpan00650
Class: Metabolism > Carbohydrate metabolism
